# Cell cycle organisation > DNA replication > preinitiation > MCM replicative DNA helicase complex > component MCM6

Organism: Durio zibethinus
Source: MapMan bin assignment (PLAZA 5.0)

Genes assigned to this bin (1):
- Duzib132G1205

Identifier: 13.2.1.2.5
Parent bin: Cell cycle organisation > DNA replication > preinitiation > MCM replicative DNA helicase complex
